Organism: Scardovia inopinata JCM 12537, genome GCF_001042695.1 (Actinomycetota); 1 of 11 orthologous groups of one pathway present.

- PrsA, Phosphoribosylpyrophosphate synthetase (COG0462; EC 2.7.6.1): SCIP_RS04900 (WP_040591531.1, 345 aa)
Not found in this genome: HisG (COG0040), HisI2 (COG0140), HisI1 (COG0139), HisA (COG0106), HisF (COG0107), HisH (COG0118), HisB2 (COG0131), HisB1/GmhB (COG0241), HIS2 (COG1387), HisD (COG0141)

Pathway or system: Histidine biosynthesis.
